Phytohormone action > abscisic acid > perception and signalling > perception modulator (SOAR)
Sequoiadendron giganteum, MapMan bin assignment (PLAZA 5.0)

Identifier: 11.1.2.7
Parent bin: Phytohormone action > abscisic acid > perception and signalling

Genes assigned to this bin (1):
- SEGI_01251
